Pathway: Glycine, serine and threonine metabolism - Paludibaculum fermentans
KEGG pathway pfer00260
Organism: Paludibaculum fermentans (Prokaryotes > Bacteria > Acidobacteriota > Paludibaculum)
The steps and any description are KEGG's general ones. This genome's genes are matched to them by orthology.
Class: Metabolism > Amino acid metabolism

Serine is derived from 3-phospho-D-glycerate, an intermediate of glycolysis, and glycine is derived from serine. Threonine is an essential amino acid, which animals cannot synthesize. In bacteria and plants, threonine is derived from aspartate.

Threonine biosynthesis, aspartate => homoserine => threonine (module M00018, complete in this genome):
1) L-Aspartate => 4-Phospho-L-aspartate. ATP + L-Aspartate <=> ADP + 4-Phospho-L-aspartate (R00480, EC 2.7.2.4). Catalysed by aspartate kinase: lysC (IRI77_34200); bifunctional aspartokinase / homoserine dehydrogenase 1: IRI77_23170.
2) 4-Phospho-L-aspartate => L-Aspartate 4-semialdehyde. L-Aspartate 4-semialdehyde + Orthophosphate + NADP+ <=> 4-Phospho-L-aspartate + NADPH + H+ (R02291, EC 1.2.1.11). Catalysed by aspartate-semialdehyde dehydrogenase: IRI77_24665, asd (IRI77_34195).
3) L-Aspartate 4-semialdehyde <=> L-Homoserine. L-Homoserine + NAD+ <=> L-Aspartate 4-semialdehyde + NADH + H+ (R01773, EC 1.1.1.3). Catalysed by homoserine dehydrogenase: IRI77_18120, IRI77_30155; bifunctional aspartokinase / homoserine dehydrogenase 1: IRI77_23170. Alternatively: L-Homoserine + NADP+ <=> L-Aspartate 4-semialdehyde + NADPH + H+ (R01775, EC 1.1.1.3). Catalysed by homoserine dehydrogenase: IRI77_18120, IRI77_30155; bifunctional aspartokinase / homoserine dehydrogenase 1: IRI77_23170.
4) L-Homoserine => O-Phospho-L-homoserine. ATP + L-Homoserine <=> ADP + O-Phospho-L-homoserine (R01771, EC 2.7.1.39). Catalysed by homoserine kinase: IRI77_04530.
5) O-Phospho-L-homoserine => L-Threonine. O-Phospho-L-homoserine + H2O <=> L-Threonine + Orthophosphate (R01466, EC 4.2.3.1). Catalysed by threonine synthase: thrC (IRI77_02130).

Glycine cleavage system (module M00621, complete in this genome):
1) Glycine + Lipoylprotein <=> [Protein]-S8-aminomethyldihydrolipoyllysine + CO2 (R03425, EC 1.4.4.2). Catalysed by glycine cleavage system P protein (glycine dehydrogenase) subunit 1: gcvPA (IRI77_20615); glycine cleavage system P protein (glycine dehydrogenase) subunit 2: gcvPB (IRI77_20610).
2) [Protein]-S8-aminomethyldihydrolipoyllysine + Tetrahydrofolate <=> Dihydrolipoylprotein + 5,10-Methylenetetrahydrofolate + Ammonia (R04125, EC 2.1.2.10). Catalysed by glycine cleavage system T protein (aminomethyltransferase): gcvT (IRI77_20625).
3) Dihydrolipoylprotein => Lipoylprotein. Dihydrolipoylprotein + NAD+ <=> Lipoylprotein + NADH + H+ (R03815, EC 1.8.1.4). Catalysed by dihydrolipoyl dehydrogenase: lpdA (IRI77_20940).
4) From the substrate of step 2: Glycine + Tetrahydrofolate => Ammonia + 5,10-Methylenetetrahydrofolate. Glycine + Tetrahydrofolate + NAD+ <=> 5,10-Methylenetetrahydrofolate + Ammonia + CO2 + NADH + H+ (R01221, EC 1.4.1.27). Catalysed by glycine cleavage system P protein (glycine dehydrogenase) subunit 1: gcvPA; glycine cleavage system P protein (glycine dehydrogenase) subunit 2: gcvPB; dihydrolipoyl dehydrogenase: lpdA; glycine cleavage system T protein (aminomethyltransferase): gcvT; glycine cleavage system H protein: IRI77_00925, gcvH (IRI77_20620).

Serine biosynthesis, glycerate-3P => serine (module M00020, partly present):
1) 3-Phospho-D-glycerate <=> 3-Phosphonooxypyruvate. 3-Phospho-D-glycerate + NAD+ <=> 3-Phosphonooxypyruvate + NADH + H+ (R01513, EC 1.1.1.95). Catalysed by D-3-phosphoglycerate dehydrogenase / 2-oxoglutarate reductase: IRI77_21355, serA (IRI77_32220).
2) 3-Phosphonooxypyruvate <=> O-Phospho-L-serine. Reaction R04173. No gene is listed for this step.
3) O-Phospho-L-serine => L-Serine. O-Phospho-L-serine + H2O <=> L-Serine + Orthophosphate (R00582, EC 3.1.3.3). Catalysed by phosphoserine phosphatase: serB (IRI77_37175).

Further reactions:
Glycine <=> L-Serine. 5,10-Methylenetetrahydrofolate + Glycine + H2O <=> Tetrahydrofolate + L-Serine (R00945, EC 2.1.2.1). Catalysed by glycine hydroxymethyltransferase: IRI77_12350.
L-Serine => Pyruvate. L-Serine <=> Pyruvate + Ammonia (R00220, EC 4.3.1.17, 4.3.1.19). Catalysed by L-serine dehydratase: IRI77_23155; threonine dehydratase: IRI77_01945.
N(alpha)-Acetyl-L-2,4-diaminobutyrate => L-2,4-Diaminobutanoate. N(alpha)-Acetyl-L-2,4-diaminobutyrate + H2O <=> L-2,4-Diaminobutanoate + Acetate (R09801, EC 3.5.1.125). Catalysed by N2-acetyl-L-2,4-diaminobutanoate deacetylase: IRI77_06400.
L-Cystathionine <=> L-Cysteine. L-Cystathionine + H2O <=> L-Cysteine + Ammonia + 2-Oxobutanoate (R01001, EC 4.4.1.1). Catalysed by cystathionine gamma-lyase: IRI77_36185.
(2S,3S)-2-Acetamido-3-hydroxy-4-aminobutyrate => 4-Amino-L-allothreonine. (2S,3S)-2-Acetamido-3-hydroxy-4-aminobutyrate + H2O <=> 4-Amino-L-allothreonine + Acetate (R13639, EC 3.5.1.125). Catalysed by N2-acetyl-L-2,4-diaminobutanoate deacetylase: IRI77_06400.
L-Threonine <=> Glycine. L-Threonine <=> Glycine + Acetaldehyde (R00751, EC 4.1.2.48). Catalysed by threonine aldolase: IRI77_31595.
Glycine <=> L-2-Amino-3-oxobutanoic acid. Acetyl-CoA + Glycine <=> CoA + L-2-Amino-3-oxobutanoic acid (R00371, EC 2.3.1.29). Catalysed by glycine C-acetyltransferase: IRI77_05500.
Glycine <=> Glyoxylate. Glycine + 2-Oxoglutarate <=> Glyoxylate + L-Glutamate (R00372, EC 2.6.1.44). Catalysed by alanine-glyoxylate transaminase / serine-glyoxylate transaminase / serine-pyruvate transaminase: IRI77_34015.
Glycine <=> L-Allothreonine. L-Allothreonine <=> Glycine + Acetaldehyde (R06171, EC 4.1.2.48). Catalysed by threonine aldolase: IRI77_31595.
L-Threonine => 2-Oxobutanoate. L-Threonine <=> 2-Oxobutanoate + Ammonia (R00996, EC 4.3.1.19). Catalysed by threonine dehydratase: IRI77_01945.
L-Threonine => L-2-Amino-3-oxobutanoic acid. L-Threonine + NAD+ <=> L-2-Amino-3-oxobutanoic acid + NADH + H+ (R01465, EC 1.1.1.103). Catalysed by threonine 3-dehydrogenase: tdh (IRI77_05495).
L-Serine <=> Hydroxypyruvate. L-Serine + Pyruvate <=> Hydroxypyruvate + L-Alanine (R00585, EC 2.6.1.51). Catalysed by alanine-glyoxylate transaminase / serine-glyoxylate transaminase / serine-pyruvate transaminase: IRI77_34015.
L-Serine <=> Glycine. L-Serine + Glyoxylate <=> Hydroxypyruvate + Glycine (R00588, EC 2.6.1.45). Catalysed by alanine-glyoxylate transaminase / serine-glyoxylate transaminase / serine-pyruvate transaminase: IRI77_34015.
L-Serine => Phosphatidylserine. CDP-diacylglycerol + L-Serine <=> CMP + Phosphatidylserine (R01800, EC 2.7.8.8). Catalysed by CDP-diacylglycerol---serine O-phosphatidyltransferase: pssA (IRI77_24660).
L-Serine => L-Tryptophan. L-Serine + Indoleglycerol phosphate <=> L-Tryptophan + D-Glyceraldehyde 3-phosphate + H2O (R02722, EC 4.2.1.20). Catalysed by tryptophan synthase alpha chain: IRI77_34805; tryptophan synthase beta chain: trpB (IRI77_34810); tryptophan synthase beta chain: IRI77_09120.
D-Glycerate => 2-Phospho-D-glycerate. D-Glycerate + ATP <=> 2-Phospho-D-glycerate + ADP (R08572, EC 2.7.1.165). Catalysed by glycerate 2-kinase: IRI77_20630.
2-Phospho-D-glycerate <=> 3-Phospho-D-glycerate (R01518, EC 5.4.2.11). Catalysed by 2,3-bisphosphoglycerate-dependent phosphoglycerate mutase: gpmA (IRI77_06525).

Modules complete in this genome:
Threonine biosynthesis, aspartate => homoserine => threonine (M00018)
Glycine cleavage system (M00621)
